EIF5A hypusination in Babesia bigemina

Class: Protein modification. Proteins placed by automatic annotation (unreviewed entries).

Member: deoxyhypusine monooxygenase (EC 1.14.99.29). Genes: BBBOND_0107370 (A0A061D685)
  [eIF5A protein]-deoxyhypusine + AH2 + O2 = [eIF5A protein]-hypusine + A + H2O [RHEA:14101]
